# Mismatch repair - Clavibacter capsici
KEGG pathway ccap03430
Organism: Clavibacter capsici (Prokaryotes > Bacteria > Actinomycetota > Clavibacter)
Derived from the reference map by orthology, which does not show that the pathway is active here.
Class: Genetic Information Processing > Replication and repair

DNA mismatch repair (MMR) is a highly conserved biological pathway that plays a key role in maintaining genomic stability. MMR corrects DNA mismatches generated during DNA replication, thereby preventing mutations from becoming permanent in dividing cells. MMR also suppresses homologous recombination and was recently shown to play a role in DNA damage signaling. Defects in MMR are associated with genome-wide instability, predisposition to certain types of cancer including HNPCC, resistance to certain chemotherapeutic agents, and abnormalities in meiosis and sterility in mammalian systems. The Escherichia coli MMR pathway has been extensively studied and is well characterized. In E. coli, the mismatch-activated MutS-MutL-ATP complex licenses MutH to incise the nearest unmethylated GATC sequence. UvrD and an exonuclease generate a gap. This gap is filled by pol III and DNA ligase. The GATC sites are then methylated by Dam. Several human MMR proteins have been identified based on their homology to E. coli MMR proteins. These include human homologs of MutS and MutL. Although E. coli MutS and MutL proteins are homodimers, human MutS and MutL homologs are heterodimers. The role of hemimethylated dGATC sites as a signal for strand discrimination is not conserved from E. coli to human. Human MMR is presumed to be nick-directed in vivo, and is thought to discriminate daughter and template strands using a strand-specific nick.

Genes
- AES38_05565: ATP-dependent DNA helicase [K03657; EC 5.6.2.4]
- AES38_05580: ATP-dependent DNA helicase [K03657; EC 5.6.2.4]
- AES38_12320: ATP-dependent DNA helicase PcrA [K03657; EC 5.6.2.4]
- AES38_10860: exodeoxyribonuclease VII large subunit [K03601; EC 3.1.11.6]
- AES38_10865: exodeoxyribonuclease VII small subunit [K03602; EC 3.1.11.6]
- AES38_14455: single-stranded DNA-binding protein [K03111]
- AES38_09000: DNA polymerase III subunit alpha [K02337; EC 2.7.7.7]
- AES38_00010: DNA polymerase III subunit beta [K02338; EC 2.7.7.7]
- AES38_04050: DNA polymerase III subunit gamma/tau [K02343; EC 2.7.7.7]
- AES38_07380: DNA polymerase III subunit delta [K02340; EC 2.7.7.7]
- AES38_04200: DNA polymerase III subunit delta' [K02341; EC 2.7.7.7]
- AES38_08295: DNA polymerase III subunit epsilon [K02342; EC 2.7.7.7]
- AES38_10835: DNA polymerase III subunit epsilon [K02342; EC 2.7.7.7]
- AES38_06635: aromatic ring-opening dioxygenase LigA [K01972; EC 6.5.1.2]
